Organism: Caldimicrobium thiodismutans TF1, genome GCF_001548275.1 (Thermodesulfobacteriota); 1 of 18 orthologous groups of one pathway present.

- TraF, Type IV secretion/DNA transfer system protease TraF (COG4959): THC_RS04135 (WP_068513741.1, 201 aa)
Not found in this genome: VirB1 (COG6031), VirB2 (COG3838), VirB3 (COG3702), VirB4 (COG3451), VirB5 (COG6032), VirB6 (COG3704), VirB7 (COG6033), VirB8 (COG3736), VirB9 (COG3504), VirB10 (COG2948), VirB11 (COG0630), VirD2 (COG3843), VirD4 (COG3505), VirJ (COG3946), TrbD (COG5268), TrbF (COG3701), TrbL (COG3846)

Pathway or system: Type IV secretion system.
